DNA strand Elongation

Organism: Fragaria vesca
Source: Plant Reactome R-FVE-9675823; GO: DNA strand elongation involved in DNA replication (GO:0006271)

Inferred computationally, by protein orthology, from the curated rice pathway; names of forms and residue numbers follow that pathway's proteins.

Part of: Synthesis of DNA
Contains the pathways:
- Lagging strand synthesis
- Leading strand synthesis

Genes (sub-pathways included) (18): mrna03215.1-v1.0-hybrid, mrna06051.1-v1.0-hybrid, mrna07867.1-v1.0-hybrid, mrna11224.1-v1.0-hybrid, mrna11237.1-v1.0-hybrid, mrna12728.1-v1.0-hybrid, mrna13513.1-v1.0-hybrid, mrna14832.1-v1.0-hybrid, mrna14834.1-v1.0-hybrid, mrna16157.1-v1.0-hybrid, mrna22034.1-v1.0-hybrid, mrna22629.1-v1.0-hybrid, mrna22630.1-v1.0-hybrid, mrna22738.1-v1.0-hybrid, mrna27547.1-v1.0-hybrid, mrna29300.1-v1.0-hybrid, mrna30324.1-v1.0-hybrid, mrna32410.1-v1.0-hybrid